Organism: Eucalyptus grandis
Source: MapMan bin assignment (MapMan 3, Phytozome 201)

Genes assigned to this bin (2):
- LOC104433574
- LOC104422578

MapMan bin: not assigned > no ontology > paired amphipathic helix repeat-containing protein
Identifier: 35.1.25
Parent bin: not assigned > no ontology
